A KEGG organism pathway
Organism: Culex quinquefasciatus (southern house mosquito) (Eukaryotes > Animals > Insects > Diptera)
The steps and any description are KEGG's general ones. This genome's genes are matched to them by orthology.

[Genes]
CpipJ_CPIJ003336: beta-galactosidase [K12309; EC 3.2.1.23]
CpipJ_CPIJ003337: beta-galactosidase [K12309; EC 3.2.1.23]
CpipJ_CPIJ003338: beta-galactosidase [K12309; EC 3.2.1.23]
CpipJ_CPIJ001041: chitooligosaccharidolytic beta-N-acetylglucosaminidase [K12373; EC 3.2.1.52]
CpipJ_CPIJ013476: chitooligosaccharidolytic beta-N-acetylglucosaminidase [K12373; EC 3.2.1.52]
CpipJ_CPIJ013477: beta-hexosaminidase [K12373; EC 3.2.1.52]
CpipJ_CPIJ016910: beta-hexosaminidase b [K12373; EC 3.2.1.52]
CpipJ_CPIJ016911: beta-hexosaminidase beta chain [K12373; EC 3.2.1.52]
CpipJ_CPIJ016192: conserved hypothetical protein [K14459; EC 3.2.1.52]
CpipJ_CPIJ008768: chitooligosaccharidolytic beta-N-acetylglucosaminidase [K20730; EC 3.2.1.52]
CpipJ_CPIJ003442: mannosidase alpha class 2a [K01191; EC 3.2.1.24]
CpipJ_CPIJ015654: lysosomal alpha-mannosidase [K12311; EC 3.2.1.24]
CpipJ_CPIJ015655: lysosomal alpha-mannosidase [K12311; EC 3.2.1.24]
CpipJ_CPIJ015656: lysosomal alpha-mannosidase [K12311; EC 3.2.1.24]
CpipJ_CPIJ012655: beta-mannosidase [K01192; EC 3.2.1.25]
CpipJ_CPIJ011875: endo beta N-acetyl glucosaminidase [K01227; EC 3.2.1.96]
CpipJ_CPIJ002104: plasma alpha-L-fucosidase [K01206; EC 3.2.1.51]
CpipJ_CPIJ008337: N(4)-(Beta-N-acetylglucosaminyl)-L-asparaginase [K01444; EC 3.5.1.26]
CpipJ_CPIJ012618: N(4)-(Beta-N-acetylglucosaminyl)-L-asparaginase [K01444; EC 3.5.1.26]
CpipJ_CPIJ015646: N(4)-(Beta-N-acetylglucosaminyl)-L-asparaginase [K01444; EC 3.5.1.26]
CpipJ_CPIJ005343: glucosylceramidase [K01201; EC 3.2.1.45]
CpipJ_CPIJ004679: bile acid beta-glucosidase [K17108; EC 3.2.1.45]

This pathway is Other glycan degradation - Culex quinquefasciatus (southern house mosquito).
KEGG pathway cqu00511
Class: Metabolism > Glycan biosynthesis and metabolism

[Related pathways]
N-Glycan biosynthesis; Glycosphingolipid biosynthesis - ganglio series
